# Benzoate degradation - Brevundimonas subvibrioides
KEGG pathway bsb00362
Organism: Brevundimonas subvibrioides (Prokaryotes > Bacteria > Alphaproteobacteria > Brevundimonas)
Projected from a reference pathway through KEGG orthologs, so not all of it need apply to this organism.
Class: Metabolism > Xenobiotics biodegradation and metabolism

[Reactions]
* 2-Hydroxy-2,4-pentadienoate => 4-Hydroxy-2-oxopentanoate. 2-Hydroxy-2,4-pentadienoate + H2O <=> 4-Hydroxy-2-oxopentanoate (R02601, EC 4.2.1.80). Catalysed by 2-keto-4-pentenoate hydratase: Bresu_3164.
* 3-Oxoadipyl-CoA => Succinyl-CoA + Acetyl-CoA. Succinyl-CoA + Acetyl-CoA <=> CoA + 3-Oxoadipyl-CoA (R00829, EC 2.3.1.16). Catalysed by acetyl-CoA acyltransferase: Bresu_0761.
* 2-Carboxy-2,5-dihydro-5-oxofuran-2-acetate <=> 2-Oxo-2,3-dihydrofuran-5-acetate. 2-Carboxy-2,5-dihydro-5-oxofuran-2-acetate <=> 2-Oxo-2,3-dihydrofuran-5-acetate + CO2 (R03470, EC 4.1.1.44). Catalysed by 4-carboxymuconolactone decarboxylase: Bresu_1718.
* 3,4-Dihydroxybenzoate => 4-Carboxy-2-hydroxymuconate semialdehyde. 3,4-Dihydroxybenzoate + Oxygen <=> 4-Carboxy-2-hydroxymuconate semialdehyde (R01632, EC 1.13.11.8). Catalysed by protocatechuate 4,5-dioxygenase, alpha chain: Bresu_2115; protocatechuate 4,5-dioxygenase, beta chain: Bresu_2114.
* Parapyruvate => Pyruvate. Parapyruvate <=> 2 Pyruvate (R00008, EC 4.1.3.17). Catalysed by 4-hydroxy-4-methyl-2-oxoglutarate aldolase: Bresu_2119.
* 4-Hydroxybenzoate <=> 3,4-Dihydroxybenzoate. 4-Hydroxybenzoate + Oxygen + NADPH + H+ <=> 3,4-Dihydroxybenzoate + NADP+ + H2O (R01298, EC 1.14.13.2). Catalysed by p-hydroxybenzoate 3-monooxygenase: Bresu_2414.
* 3-Hydroxypimeloyl-CoA => 3-Oxopimeloyl-CoA. 3-Hydroxypimeloyl-CoA + NAD+ <=> 3-Oxopimeloyl-CoA + NADH + H+ (R05305, EC 1.1.1.35). Catalysed by 3-hydroxyacyl-CoA dehydrogenase / enoyl-CoA hydratase / 3-hydroxybutyryl-CoA epimerase: Bresu_0610.
* 3-Oxopimeloyl-CoA => Glutaryl-CoA. 3-Oxopimeloyl-CoA + CoA <=> Glutaryl-CoA + Acetyl-CoA (R05586, EC 2.3.1.16). Catalysed by acetyl-CoA acyltransferase: Bresu_0761.
* Glutaryl-CoA => Crotonoyl-CoA. Glutaryl-CoA + Electron-transferring flavoprotein <=> Crotonoyl-CoA + Reduced electron-transferring flavoprotein + CO2 (R02488, EC 1.3.8.6). Catalysed by glutaryl-CoA dehydrogenase: Bresu_0538.
* Crotonoyl-CoA => (S)-3-Hydroxybutanoyl-CoA. (S)-3-Hydroxybutanoyl-CoA <=> Crotonoyl-CoA + H2O (R03026, EC 4.2.1.17). Catalysed by 3-hydroxyacyl-CoA dehydrogenase / enoyl-CoA hydratase / 3-hydroxybutyryl-CoA epimerase: Bresu_0610.
* (S)-3-Hydroxybutanoyl-CoA => Acetoacetyl-CoA. (S)-3-Hydroxybutanoyl-CoA + NADP+ <=> Acetoacetyl-CoA + NADPH + H+ (R01976, EC 1.1.1.157). Catalysed by 3-hydroxybutyryl-CoA dehydrogenase: Bresu_0266.
* Acetoacetyl-CoA => Acetyl-CoA. 2 Acetyl-CoA <=> CoA + Acetoacetyl-CoA (R00238, EC 2.3.1.16, 2.3.1.9). Catalysed by acetyl-CoA C-acetyltransferase: Bresu_0609, Bresu_0761, Bresu_2043, Bresu_1439, Bresu_3227.
* 2-Hydroxy-2-hydropyrone-4,6-dicarboxylate => 2-Pyrone-4,6-dicarboxylate. 2-Hydroxy-2-hydropyrone-4,6-dicarboxylate + NAD+ <=> 2-Pyrone-4,6-dicarboxylate + NADH + H+ (R04278, EC 1.1.1.312). Catalysed by 2-hydroxy-4-carboxymuconate semialdehyde hemiacetal dehydrogenase: Bresu_2113.
* 2-Pyrone-4,6-dicarboxylate => (1E)-4-Oxobut-1-ene-1,2,4-tricarboxylate. 2-Pyrone-4,6-dicarboxylate + H2O <=> (1E)-4-Oxobut-1-ene-1,2,4-tricarboxylate (R04277, EC 3.1.1.57). Catalysed by 2-pyrone-4,6-dicarboxylate lactonase: Bresu_2121.
* (1E)-4-Oxobut-1-ene-1,2,4-tricarboxylate => 4-Carboxy-4-hydroxy-2-oxoadipate. 4-Carboxy-4-hydroxy-2-oxoadipate <=> (1E)-4-Oxobut-1-ene-1,2,4-tricarboxylate + H2O (R04478, EC 4.2.1.83). Catalysed by 4-oxalmesaconate hydratase: Bresu_2116.
* 4-Carboxy-4-hydroxy-2-oxoadipate <=> Oxaloacetate + Pyruvate (R00350, EC 4.1.3.17). Catalysed by 4-hydroxy-4-methyl-2-oxoglutarate aldolase: Bresu_2119.
* (1E)-4-Oxobut-1-ene-1,2,4-tricarboxylate <=> (1E,3E)-4-Hydroxybuta-1,3-diene-1,2,4-tricarboxylate (R07839, EC 5.3.2.8). Catalysed by 4-oxalomesaconate tautomerase: Bresu_2120.
* 2-Hydroxy-2-hydropyrone-4,6-dicarboxylate => 2-Pyrone-4,6-dicarboxylate. 2-Hydroxy-2-hydropyrone-4,6-dicarboxylate + NADP+ <=> 2-Pyrone-4,6-dicarboxylate + NADPH + H+ (R04279, EC 1.1.1.312). Catalysed by 2-hydroxy-4-carboxymuconate semialdehyde hemiacetal dehydrogenase: Bresu_2113.
